Phospholipid biosynthesis in Celerinatantimonas diazotrophica

Genome GCF_914590485.1 (Gammaproteobacteria); 7 of 8 orthologous groups present.

- PlsB, Glycerol-3-phosphate O-acyltransferase (COG2937; EC 2.3.1.15): LDO33_RS04375 (WP_131913874.1, 392 aa)
  sn-glycerol 3-phosphate + an acyl-CoA = a 1-acyl-sn-glycero-3-phosphate + CoA
- PlsC, 1-acyl-sn-glycerol-3-phosphate acyltransferase (COG0204; EC 2.3.1.51): LDO33_RS02745 (WP_131914058.1, 1149 aa), LDO33_RS05205 (WP_165872766.1, 203 aa), LDO33_RS15230 (WP_131912571.1, 254 aa)
  a 1-acyl-sn-glycero-3-phosphate + an acyl-CoA = a 1,2-diacyl-sn-glycero-3-phosphate + CoA
- CdsA, CDP-diglyceride synthetase (COG0575; EC 2.7.7.41): LDO33_RS05995 (WP_131913741.1, 281 aa)
  a 1,2-diacyl-sn-glycero-3-phosphate + CTP + H(+) = a CDP-1,2-diacyl-sn-glycerol + diphosphate
- Cls, Phosphatidylserine/phosphatidylglycerophosphate/cardiolipin synthase (COG1502; EC 2.7.8.8): LDO33_RS11645 (WP_131911517.1, 488 aa), LDO33_RS16280 (WP_165872692.1, 388 aa)
  a CDP-1,2-diacyl-sn-glycerol + L-serine = a 1,2-diacyl-sn-glycero-3-phospho-L-serine + CMP + H(+)
- Psd, Phosphatidylserine decarboxylase (COG0688; EC 4.1.1.65): LDO33_RS13655 (WP_131911868.1, 414 aa), LDO33_RS15855 (WP_131912467.1, 301 aa)
  a 1,2-diacyl-sn-glycero-3-phospho-L-serine + H(+) = a 1,2-diacyl-sn-glycero-3-phosphoethanolamine + CO2
- PgsA, Phosphatidylglycerophosphate synthase (COG0558; EC 2.7.8.5): LDO33_RS11185 (WP_131910990.1, 190 aa)
  a CDP-1,2-diacyl-sn-glycerol + sn-glycerol 3-phosphate = a 1,2-diacyl-sn-glycero-3-phospho-(1'-sn-glycero-3'-phosphate) + CMP + H(+)
- PgpA, Phosphatidylglycerophosphatase A (COG1267; EC 3.1.3.27): LDO33_RS12395 (WP_131911654.1, 159 aa)
  a 1,2-diacyl-sn-glycero-3-phospho-(1'-sn-glycero-3'-phosphate) + H2O = a 1,2-diacyl-sn-glycero-3-phospho-(1'-sn-glycerol) + phosphate
Not found in this genome: PgpB (COG0671)
